Organism: Actinidia chinensis
Source: MapMan bin assignment (PLAZA 5.0)

Genes assigned to this bin (2):
- Actinidia19951
- Actinidia36586

MapMan bin: Chromatin organisation > nucleosome remodeling > ISWI chromatin remodeling complexes > ISWI-CDD complex > component DDW
Identifier: 12.4.2.4.2
Parent bin: Chromatin organisation > nucleosome remodeling > ISWI chromatin remodeling complexes > ISWI-CDD complex
